Organism: Tranquillimonas rosea. Proteins placed by automatic annotation (unreviewed entries).

Member: phosphogluconate dehydratase (EC 4.2.1.12). Genes: edd (SAMN04490244_104275, A0A1H9TN19)
  6-phospho-D-gluconate = 2-dehydro-3-deoxy-6-phospho-D-gluconate + H2O [RHEA:17277]

Pathway: Entner-Doudoroff pathway (carbohydrate metabolism) in Tranquillimonas rosea.
